# Ascorbate and aldarate metabolism - Desulfomonile tiedjei
KEGG pathway dti00053
Organism: Desulfomonile tiedjei (Prokaryotes > Bacteria > Thermodesulfobacteriota > Desulfomonile)
Derived from the reference map by orthology, which does not show that the pathway is active here.
Class: Metabolism > Carbohydrate metabolism

UDP-GlcA/GalA biosynthesis, UDP-Glc => UDP-GlcA => UDP-GalA (module M00999, complete in this genome)
(1) UDP-glucose => UDP-glucuronate. UDP-glucose + H2O + 2 NAD+ <=> UDP-glucuronate + 2 NADH + 2 H+ (R00286, EC 1.1.1.22). Catalysed by UDPglucose 6-dehydrogenase: Desti_0377.
(2) UDP-glucuronate <=> UDP-D-galacturonate (R01385, EC 5.1.3.6). Catalysed by UDP-glucuronate 4-epimerase: Desti_2739.

Modules complete in this genome
  UDP-GlcA/GalA biosynthesis, UDP-Glc => UDP-GlcA => UDP-GalA (M00999)
